Valine, leucine and isoleucine biosynthesis - Lactiplantibacillus brownii
KEGG pathway lbs00290
Organism: Lactiplantibacillus brownii (Prokaryotes > Bacteria > Bacilli > Lactiplantibacillus)
Derived from the reference map by orthology, which does not show that the pathway is active here.
Only part of this genome's gene assignments is listed here.
Class: Metabolism > Amino acid metabolism

Reactions:
* Pyruvate => (S)-2-Acetolactate. (S)-2-Acetolactate + CO2 <=> 2 Pyruvate (R00226, EC 2.2.1.6). Catalysed by acetolactate synthase I/II/III large subunit: als (MH1LPH_08150), alsS (MH1LPH_10270).
* 3-Methyl-2-oxobutanoic acid => L-Valine. L-Valine + 2-Oxoglutarate <=> 3-Methyl-2-oxobutanoic acid + L-Glutamate (R01214, EC 2.6.1.42). Catalysed by branched-chain amino acid aminotransferase: bcaT (MH1LPH_19010).
* 2-Oxobutanoate => (S)-2-Aceto-2-hydroxybutanoate. Pyruvate + 2-Oxobutanoate <=> (S)-2-Aceto-2-hydroxybutanoate + CO2 (R08648, EC 2.2.1.6). Catalysed by acetolactate synthase I/II/III large subunit: als, alsS.
* (S)-3-Methyl-2-oxopentanoic acid => L-Isoleucine. L-Isoleucine + 2-Oxoglutarate <=> (S)-3-Methyl-2-oxopentanoic acid + L-Glutamate (R02199, EC 2.6.1.42). Catalysed by branched-chain amino acid aminotransferase: bcaT.
* L-Leucine <=> 4-Methyl-2-oxopentanoate. L-Leucine + 2-Oxoglutarate <=> 4-Methyl-2-oxopentanoate + L-Glutamate (R01090, EC 2.6.1.42). Catalysed by branched-chain amino acid aminotransferase: bcaT.
